KBase model GCF_000009965.1: Alanine, aspartate and glutamate metabolism
Organism: Thermococcus kodakarensis KOD1
8 reactions and 11 genes.
The model file names no subsystems; reactions are grouped by the subsystem or pathway that their identifiers have in BiGG, VMH, KEGG or MetaCyc, so a group may be only a fragment of its pathway.

1. L-Aspartic acid:oxygen oxidoreductase (deaminating), EC 1.4.3.16, 1.4.3.2
   H2O + O2 + L-Aspartate -> NH3 + H2O2 + Oxaloacetate  (cytosol)
   Genes: TK_RS01445

2. L-Aspartate:2-oxoglutarate aminotransferase, EC 2.6.1.1
   2-Oxoglutarate + L-Aspartate <-> L-Glutamate + Oxaloacetate  (cytosol)
   Genes: TK_RS11425 and TK_RS01280 and TK_RS02700

3. L-glutamine:D-fructose-6-phosphate isomerase (deaminating), EC 2.6.1.16
   L-Glutamine + D-fructose-6-phosphate <-> L-Glutamate + D-Glucosamine phosphate  (cytosol)
   Genes: glmS [TK_RS04005]

4. L-Glutamate:ammonia ligase (ADP-forming), EC 6.3.1.2
   ATP + NH3 + L-Glutamate -> ADP + Phosphate + L-Glutamine + H+  (cytosol)
   Genes: glnA [TK_RS08990]

5. L-aspartate:L-glutamine amido-ligase (AMP-forming), EC 6.3.5.4
   H2O + ATP + L-Aspartate + L-Glutamine -> PPi + AMP + L-Glutamate + 2 H+ + L-Asparagine  (cytosol)
   Genes: asnB [TK_RS04675]

6. L-Glutamate:NADP+ oxidoreductase (deaminating), EC 1.4.1.3, 1.4.1.4
   H2O + NADP + L-Glutamate <-> NADPH + NH3 + 2-Oxoglutarate + H+  (cytosol)
   Genes: gdhA [TK_RS07125]

7. L-Glutamate:NADP+ oxidoreductase (transaminating), EC 1.4.1.13
   NADP + 2 L-Glutamate <-> NADPH + 2-Oxoglutarate + L-Glutamine + H+  (cytosol)
   Genes: TK_RS03320 and gltA [TK_RS08400] and TK_RS10395

8. L-Alanine:NAD+ oxidoreductase (deaminating), EC 1.4.1.1
   NADH + NH3 + Pyruvate + H+ -> H2O + NAD + L-Alanine  (cytosol)